Organism: Dysgonomonas mossii DSM 22836. Proteins placed by automatic annotation (unreviewed entries).

Member: UDP-3-O-(3-hydroxymyristoyl)glucosamine N-acyltransferase (EC 2.3.1.191). Genes: lpxD (HMPREF9456_00012, F8WWW6)
  a UDP-3-O-[(3R)-3-hydroxyacyl]-alpha-D-glucosamine + a (3R)-hydroxyacyl-[ACP] = a UDP-2-N,3-O-bis[(3R)-3-hydroxyacyl]-alpha-D-glucosamine + holo-[ACP] + H(+) [RHEA:53836]

Pathway: LPS lipid A biosynthesis (bacterial outer membrane biogenesis) in Dysgonomonas mossii DSM 22836.
